Organism: Dasyornis broadbenti. Proteins placed by automatic annotation (unreviewed entries).

Member: aminocarboxymuconate-semialdehyde decarboxylase (EC 4.1.1.45). Genes: Acmsd (DASBRO_R08520, A0A7K6HRV2)
  (2Z,4Z)-2-amino-3-carboxymuconate 6-semialdehyde + H(+) = 2-aminomuconate 6-semialdehyde + CO2 [RHEA:16557]

Pathway: quinolate metabolism (secondary metabolite metabolism) in Dasyornis broadbenti.
